Organism: Lonicera japonica
Source: MapMan bin assignment (PLAZA 5.0)

Genes assigned to this bin (1):
- Lj8A152T86

MapMan bin: Amino acid metabolism > degradation > aromatic amino acid > tyrosine > homogentisate dioxygenase
Identifier: 4.2.8.4.2
Parent bin: Amino acid metabolism > degradation > aromatic amino acid > tyrosine
